Organism: Mesitornis unicolor. Proteins placed by automatic annotation (unreviewed entries).

Sub-pathway: coproporphyrinogen-III from 5-aminolevulinate
Step 1 of 4: porphobilinogen synthase (EC 4.2.1.24). Genes: N332_02344 (A0A091RGU1)
  2 5-aminolevulinate = porphobilinogen + 2 H2O + H(+) [RHEA:24064]
Step 2 of 4: hydroxymethylbilane synthase (EC 2.5.1.61). Genes: N332_06888 (A0A091RAM7)
  4 porphobilinogen + H2O = hydroxymethylbilane + 4 NH4(+) [RHEA:13185]

Pathway: protoporphyrin-IX biosynthesis (porphyrin-containing compound metabolism) in Mesitornis unicolor.
